Oxidative Phosphorylation in Fibrobacter intestinalis ATCC 43854
Subsystem of EMBL GEMs Fibrobacter intestinalis ATCC 43854, a genome-scale metabolic model of Fibrobacter intestinalis ATCC 43854. It holds 4 reactions and 3 genes.
The model file names no subsystems; reactions are grouped by the subsystem or pathway that their identifiers have in BiGG, VMH, KEGG or MetaCyc, so a group may be only a fragment of its pathway.

1. Cytochrome oxidase bo3 (ubiquinol-8: 2.5 protons)
   2.5 H+ [cytosol] + 0.5 O2 [cytosol] + Ubiquinol-8 [cytosol] -> H2O [cytosol] + Ubiquinone-8 [cytosol] + 2.5 H+ [extracellular space]

2. NADH dehydrogenase (ubiquinone-8 )
   H+ + Nicotinamide adenine dinucleotide - reduced + Ubiquinone-8 -> Nicotinamide adenine dinucleotide + Ubiquinol-8  (cytosol)
   Genes: WP_078775791.1

3. Thioredoxin reductase (NADPH), EC 1.8.1.9
   H+ + Nicotinamide adenine dinucleotide phosphate - reduced + Oxidized thioredoxin -> Nicotinamide adenine dinucleotide phosphate + Reduced thioredoxin  (cytosol)
   Genes: WP_073305042.1 or WP_078775869.1

4. Thiosulfate Dehydrogenase ubiquinone 8  periplasm
   Ubiquinol-8 [cytosol] + 2 H+ [periplasm] + Thiosulfate [periplasm] -> 2 H+ [cytosol] + Ubiquinone-8 [cytosol] + Hydrogen sulfide [periplasm] + Sulfite [periplasm]

Genes: WP_078775791.1, WP_073305042.1, WP_078775869.1